# BPI
Organism: Equus caballus

Receptors in cell-cell communication lists:
- GPC4: listed by ConnectomeDB2025; inferred from the human pair; PMID 18055828